Organism: Chinchilla lanigera. Proteins placed by automatic annotation (unreviewed entries).

Other members. Genes: PAPSS1 (A0A8C2UR73), PAPSS2 (A0A8C2V7Y0)

Pathway: sulfate assimilation (sulfur metabolism) in Chinchilla lanigera.
